Gut microbiome atlas model msp_1407: Exchange and demand reactions
Organism: unclassified Lachnospiraceae (metagenomic species pangenome msp_1407)
129 reactions.

Boundary reactions, boundary, both ways: Cl-; Cu2+; Mg; Ca2+; H2O; H2; Fe2+; fe3; L-Alanine; L-Arginine; L-Asparagine; L-Aspartate; L-Cysteine; L-Glutamate; L-Glutamine; L-Histidine; L-Isoleucine; L-Leucine; L-Lysine; L-Methionine; L-Phenylalanine; L-Threonine; L-Tryptophan; L-Tyrosine; L-Valine; Glycine; L-Proline; Mn2+; Co2+; Folate; H+; Zn2+; L-Serine.

Boundary reactions, boundary, enters the system: Sulfate; Phosphate; D-Glucose; Adenosine; AMP; Deoxyadenosine; Deoxycytidine; D-Ribose; Heme; HYXN; Inosine; LACT; Maltose; Niacin; Pyridoxal; Riboflavin; Sucrose; Uracil; Uridine; PAN; D-Fructose; D-Mannose; beta D-Galactose; Starch.

Boundary reactions, boundary, closed by default: NH3; Nitrite; O2; Amylotriose; BIOT; Cytidine; D-Alanine; Deoxyguanosine; Deoxyinosine; Deoxyuridine; Glycerol; GSH; Guanine; Homocysteine; L-Inositol; Ornithine; PPi; XAN; (R)-3-Hydroxybutanoate; 5'-Deoxyadenosine; Calomide; Cbl; Citrate; Cys-Gly; Glycolaldehyde; Maltohexaose; Methanol; N-Acetyl-D-glucosamine; Putrescine; Salicin; Spermidine; Taurine; Thiamin; TRHL; Ursin; Oxidized glutathione; Adenine; Nicotinamide; 4-Hydroxybenzoate; D-Glutamate; Siroheme; Selenate; Menaquinone 7; 2-Demethylmenaquinone 8; Menaquinone 8; Ubiquinone-8; Neu5Ac; Nicotinamide ribonucleotide; 1,2-Diacyl-sn-glycerol dioctadecanoyl; D-Mannitol; Linolenate; Amylose; Linoleate; H2O2; NO; Sulfite.

Boundary reactions, boundary, leaves the system: Biomass; Butyrate; D-Lactate; Ethanol; Formate; L-Lactate; Propionate; CO2; Acetate; Succinate; H2S; Acetaldehyde; Acetoacetate; Fumarate; indol; Isovaleric acid.